Organism: Cryobacterium zongtaii. Proteins placed by automatic annotation (unreviewed entries).

Sub-pathway: 1,4-dihydroxy-2-naphthoate from chorismate
Step 2 of 7: 2-succinyl-5-enolpyruvyl-6-hydroxy-3-cyclohexene-1-carboxylic-acid synthase (EC 2.2.1.9). Genes: menD (C3B61_10605, A0A2S3ZFU1)
  isochorismate + 2-oxoglutarate + H(+) = 5-enolpyruvoyl-6-hydroxy-2-succinyl-cyclohex-3-ene-1-carboxylate + CO2 [RHEA:25593]
Step 4 of 7: o-succinylbenzoate synthase (EC 4.2.1.113). Genes: menC (C3B61_10655, A0A2S3ZF77)
  (1R,6R)-6-hydroxy-2-succinyl-cyclohexa-2,4-diene-1-carboxylate = 2-succinylbenzoate + H2O [RHEA:10196]
Step 6 of 7: 1,4-dihydroxy-2-naphthoyl-CoA synthase (EC 4.1.3.36). Genes: menB (C3B61_10630, A0A2S3ZF61)
  2-succinylbenzoyl-CoA + H(+) = 1,4-dihydroxy-2-naphthoyl-CoA + H2O [RHEA:26562]

Not placed at a step:
Other members. Genes: menC (C3B61_16640, A0A2S3ZA93)

Pathway: 1,4-dihydroxy-2-naphthoate biosynthesis (quinol/quinone metabolism) in Cryobacterium zongtaii.
